# Insulin signaling pathway - Capra hircus (goat)
KEGG pathway chx04910
Organism: Capra hircus (goat) (Eukaryotes > Animals > Mammals > Artiodactyla)
Genes are placed on KEGG's reference pathway by orthology. The organism may not use every step.
Class: Organismal Systems > Endocrine system

Insulin binding to its receptor results in the tyrosine phosphorylation of insulin receptor substrates (IRS) by the insulin receptor tyrosine kinase (INSR). This allows association of IRSs with the regulatory subunit of phosphoinositide 3-kinase (PI3K). PI3K activates 3-phosphoinositide-dependent protein kinase 1 (PDK1), which activates Akt, a serine kinase. Akt in turn deactivates glycogen synthase kinase 3 (GSK-3), leading to activation of glycogen synthase (GYS) and thus glycogen synthesis. Activation of Akt also results in the translocation of GLUT4 vesicles from their intracellular pool to the plasma membrane, where they allow uptake of glucose into the cell. Akt also leads to mTOR-mediated activation of protein synthesis by eIF4 and p70S6K. The translocation of GLUT4 protein is also elicited through the CAP/Cbl/TC10 pathway, once Cbl is phosphorylated by INSR. Other signal transduction proteins interact with IRS including GRB2. GRB2 is part of the cascade including SOS, RAS, RAF and MEK that leads to activation of mitogen-activated protein kinase (MAPK) and mitogenic responses in the form of gene transcription. SHC is another substrate of INSR. When tyrosine phosphorylated, SHC associates with GRB2 and can thus activate the RAS/MAPK pathway independently of IRS-1.

[Interactions and regulation (reference wiring, genes placed by orthology)]
  SORBS1 binds FLOT1/FLOT2.
  RAPGEF1 binds CBL/CBLB.
  RAPGEF1 activates RHOQ.
  CRK/CRKL activates RHOQ.
  EXOC7 binds RHOQ.
  EXOC7 acts indirectly on SLC2A4.
  SLC2A4 is linked to D-Glucose (relation type not given).
  TRIP10 binds RHOQ.
  TRIP10 acts indirectly on SLC2A4.
  SOCS1 group (SOCS1, SOCS2, SOCS3, SOCS4) inhibits INSR by dephosphorylation.
  INSR activates SH2B2, CBL/CBLB, SHC1 group (SHC1, SHC2, SHC3, SHC4) and IRS1/IRS2/IRS4 by phosphorylation.
  SH2B2 activates and inhibits CBL/CBLB.
  IRS1/IRS2/IRS4 activates GRB2 and PIK3CA group (PIK3CA, PIK3CD, PIK3CB, PIK3R2, PIK3R3, PIK3R1).
  PIK3CA group activates PRKCZ/PRKCI, PDPK1 and the complex of RPTOR + MTOR via Phosphatidylinositol-3,4,5-trisphosphate.
  PRKCZ/PRKCI indirectly activates SLC2A4.
  PRKCZ/PRKCI acts indirectly on SREBF1/108635517 [SREBP1].
  SREBF1/108635517 [SREBP1] indirectly activates ACACA/ACACB, FASN, PKLR and HK2 group (HK2, HK3, HKDC1, HK1, GCK).
  PDPK1 activates AKT1/AKT3/AKT2 and RPS6KB1/RPS6KB2/102169319 [RPS6KB] by phosphorylation.
  PDPK1 activates PRKCZ/PRKCI by phosphorylation.
  AKT1/AKT3/AKT2 activates PDE3B and the complex of RPTOR + MTOR by phosphorylation.
  AKT1/AKT3/AKT2 inhibits FOXO1, GSK3B, BAD and TSC2 by phosphorylation.
  AKT1/AKT3/AKT2 acts indirectly on PPP1CB group (PPP1CB, PPP1CC, PPP1CA, PPP1R3C, PPP1R3D, PPP1R3B, PPP1R3A, PPP1R3E, PPP1R3F, 102189022 [PPP1R3F]) and SLC2A4.
  GSK3B inhibits GYS1/GYS2 by phosphorylation.
  GYS1/GYS2 activates Starch.
  FOXO1 dissociates from PPARGC1A.
  FOXO1 induces expression of G6PC1/G6PC2/G6PC3, FBP2/FBP1 and PCK1/PCK2.
  PPP1CB group inhibits PHKG2 group (PHKG2, PHKG1, CALM3, CALML4, CALM2, CALM1, CALML6, PHKA2, PHKB, PHKA1, 102175311 [CALM], 106502751 [CALM]) by dephosphorylation.
  PPP1CB group activates GYS1/GYS2 by dephosphorylation.
  PHKG2 group activates PYGM/PYGB/PYGL by phosphorylation.
  PYGM/PYGB/PYGL inhibits Starch.
  PDE3B inhibits 3',5'-Cyclic AMP.
  3',5'-Cyclic AMP activates PRKACB group (PRKACB, PRKACA, PRKAR2B, PRKAR1A, PRKAR2A, PRKAR1B).
  PRKACB group activates LIPE by phosphorylation.
  The complex of RPTOR + MTOR activates RPS6KB1/RPS6KB2/102169319 [RPS6KB] by phosphorylation.
  The complex of RPTOR + MTOR inhibits EIF4EBP1 by phosphorylation.
  EIF4EBP1 inhibits EIF4E1B/EIF4E2/EIF4E.
  RPS6KB1/RPS6KB2/102169319 [RPS6KB] activates RPS6.
  GRB2 activates SOS2/SOS1.
  SOS2/SOS1 activates HRAS/KRAS/NRAS.
  HRAS/KRAS/NRAS activates BRAF/RAF1/ARAF.
  BRAF/RAF1/ARAF activates MAP2K1/MAP2K2 by phosphorylation.
  MAP2K1/MAP2K2 activates MAPK1/MAPK3 by phosphorylation.
  MAPK1/MAPK3 activates MKNK1/MKNK2 and ELK1 by phosphorylation.
  MKNK1/MKNK2 activates EIF4E1B/EIF4E2/EIF4E by phosphorylation.
  SHC1 group activates GRB2.
  PTPN1 inhibits INSR and IRS1/IRS2/IRS4 by dephosphorylation.
  INPPL1 inhibits Phosphatidylinositol-3,4,5-trisphosphate.
  INPP5A inhibits Phosphatidylinositol-3,4,5-trisphosphate.
  PRKAA2 group (PRKAA2, PRKAA1, PRKAB2, PRKAB1, PRKAG3, PRKAG1, PRKAG2) inhibits ACACA/ACACB by phosphorylation.
  INS activates INSR.
  MAPK8/MAPK9/MAPK10 inhibits IRS1/IRS2/IRS4 by phosphorylation.
  IKBKB inhibits IRS1/IRS2/IRS4 by phosphorylation.
  PTPRF inhibits INSR and IRS1/IRS2/IRS4 by dephosphorylation.
  PTPRF acts indirectly on SHC1 group.
  The complex of TSC2 + TSC1 inhibits RHEB.
  RHEB activates the complex of RPTOR + MTOR.

[Genes]
  LIPE (100860801): hormone-sensitive lipase isoform X1 [K07188; EC 3.1.1.79]
  MTOR (100860902): serine/threonine-protein kinase mTOR [K07203; EC 2.7.11.1]
  AKT1 (100860904): RAC-alpha serine/threonine-protein kinase [K04456; EC 2.7.11.1]
  SREBF1 (100860908): sterol regulatory element-binding protein 1 [K07197]
  TSC2 (100860943): tuberin [K07207]
  MAPK8 (100861087): mitogen-activated protein kinase 8 isoform X1 [K04440; EC 2.7.11.24]
  ACACA (100861224): acetyl-CoA carboxylase 1 isoform X1 [K11262; EC 6.4.1.2, 6.3.4.14, 2.1.3.15]
  EIF4EBP1 (100861234): eukaryotic translation initiation factor 4E-binding protein 1 [K07205]
  FASN (100861286): fatty acid synthase [K00665; EC 2.3.1.85]
  PPARGC1A (100861288): peroxisome proliferator-activated receptor gamma coactivator 1-alpha [K07202]
  RPS6KB1 (100861297): ribosomal protein S6 kinase beta-1 [K04688; EC 2.7.11.1]
  PRKAG3 (100861301): 5'-AMP-activated protein kinase subunit gamma-3 [K07200]
  RHEB (100861308): GTP-binding protein Rheb [K07208]
  PHKG2 (100861337): phosphorylase b kinase gamma catalytic chain, liver/testis isoform [K00871; EC 2.7.11.19]
  HK2 (102168356): hexokinase-2 [K00844; EC 2.7.1.1]
  PIK3CA (102168391): phosphatidylinositol 4,5-bisphosphate 3-kinase catalytic subunit alpha isoform [K00922; EC 2.7.1.153]
  PCK1 (102168742): phosphoenolpyruvate carboxykinase, cytosolic [GTP] [K01596; EC 4.1.1.32]
  PRKACB (102168790): cAMP-dependent protein kinase catalytic subunit beta isoform X1 [K04345; EC 2.7.11.11]
  INSR (102168996): insulin receptor isoform X1 [K04527; EC 2.7.10.1]
  102169319: ribosomal protein S6 kinase beta-1-like [K04688; EC 2.7.11.1]
  ARAF (102169370): serine/threonine-protein kinase A-Raf isoform X1 [K08845; EC 2.7.11.1]
  FLOT1 (102169434): flotillin-1 isoform X1 [K07192]
  CALM3 (102169697): calmodulin [K02183]
  PRKAB2 (102169928): 5'-AMP-activated protein kinase subunit beta-2 [K07199]
  SHC2 (102169956): LOW QUALITY PROTEIN: SHC-transforming protein 2 [K17447]
  ELK1 (102170129): ETS domain-containing protein Elk-1 [K04375]
  PIK3R2 (102170135): phosphatidylinositol 3-kinase regulatory subunit beta isoform X1 [K02649]
  GRB2 (102170356): growth factor receptor-bound protein 2 [K04364]
  MAPK9 (102170408): mitogen-activated protein kinase 9 isoform X1 [K04440; EC 2.7.11.24]
  RHOQ (102170609): rho-related GTP-binding protein RhoQ [K07194]
  G6PC1 (102170730): glucose-6-phosphatase isoform X1 [K01084; EC 3.1.3.9]
  SHC1 (102170926): SHC-transforming protein 1 isoform X1 [K06279]
  PPP1CB (102170985): serine/threonine-protein phosphatase PP1-beta catalytic subunit [K06269; EC 3.1.3.16]
  PRKAA2 (102171295): 5'-AMP-activated protein kinase catalytic subunit alpha-2 [K07198; EC 2.7.11.31]
  CALML4 (102171428): calmodulin-like protein 4 isoform X1 [K02183]
  PHKA2 (102172049): phosphorylase b kinase regulatory subunit alpha, liver isoform [K07190]
  CALM2 (102172164): calmodulin isoform X1 [K02183]
  KRAS (102172519): GTPase KRas isoform X1 [K07827]
  PPP1R3C (102172686): protein phosphatase 1 regulatory subunit 3C [K07189]
  RPTOR (102173122): regulatory-associated protein of mTOR isoform X1 [K07204]
  PRKACA (102173379): cAMP-dependent protein kinase catalytic subunit alpha [K04345; EC 2.7.11.11]
  AKT3 (102174051): RAC-gamma serine/threonine-protein kinase isoform X1 [K04456; EC 2.7.11.1]
  PPP1R3D (102174315): protein phosphatase 1 regulatory subunit 3D [K07189]
  CRK (102174330): adapter molecule crk isoform X1 [K04438]
  PRKAR2B (102174359): cAMP-dependent protein kinase type II-beta regulatory subunit [K04739]
  BRAF (102174360): serine/threonine-protein kinase B-raf isoform X1 [K04365; EC 2.7.11.1]
  MKNK1 (102174453): MAP kinase-interacting serine/threonine-protein kinase 1 isoform X1 [K04372; EC 2.7.11.1]
  G6PC2 (102174704): glucose-6-phosphatase 2 isoform X1 [K01084; EC 3.1.3.9]
  CRKL (102175206): crk-like protein [K04438]
  PHKB (102175235): phosphorylase b kinase regulatory subunit beta isoform X1 [K07190]
  MAP2K2 (102175285): dual specificity mitogen-activated protein kinase kinase 2 [K04369; EC 2.7.12.2]
  102175311: calmodulin [K02183]
  PPP1R3B (102176299): protein phosphatase 1 regulatory subunit 3B isoform X1 [K07189]
  RAPGEF1 (102176334): rap guanine nucleotide exchange factor 1 isoform X1 [K06277]
  GSK3B (102176363): glycogen synthase kinase-3 beta isoform X1 [K03083; EC 2.7.11.26]
  EIF4E1B (102177054): eukaryotic translation initiation factor 4E type 1B [K03259]
  IKBKB (102177406): inhibitor of nuclear factor kappa-B kinase subunit beta isoform X1 [K07209; EC 2.7.11.10]
  PIK3CD (102177551): phosphatidylinositol 4,5-bisphosphate 3-kinase catalytic subunit delta isoform isoform X1 [K00922; EC 2.7.1.153]
  ACACB (102178200): LOW QUALITY PROTEIN: acetyl-CoA carboxylase 2 [K01946; EC 6.4.1.2, 6.3.4.14, 2.1.3.15]
  TSC1 (102178739): hamartin [K07206]
  INPPL1 (102178924): phosphatidylinositol 3,4,5-trisphosphate 5-phosphatase 2 [K15909; EC 3.1.3.86]
  PRKAR1A (102178945): cAMP-dependent protein kinase type I-alpha regulatory subunit [K04739]
  SOCS2 (102178979): suppressor of cytokine signaling 2 [K04695]
  PRKCI (102179047): protein kinase C iota type [K06069; EC 2.7.11.13]
  PIK3R3 (102179343): phosphatidylinositol 3-kinase regulatory subunit gamma [K02649]
  IRS4 (102179643): insulin receptor substrate 4 [K17446]
  PRKAG1 (102179737): 5'-AMP-activated protein kinase subunit gamma-1 [K07200]
  SHC4 (102179773): SHC-transforming protein 4 isoform X1 [K17449]
  PCK2 (102179952): phosphoenolpyruvate carboxykinase [GTP], mitochondrial [K01596; EC 4.1.1.32]
  G6PC3 (102179979): glucose-6-phosphatase 3 isoform X1 [K01084; EC 3.1.3.9]
  PRKAR2A (102180355): cAMP-dependent protein kinase type II-alpha regulatory subunit [K04739]
  EIF4E2 (102180441): eukaryotic translation initiation factor 4E type 2 isoform X1 [K03259]
  PTPRF (102180719): receptor-type tyrosine-protein phosphatase F isoform X1 [K05695; EC 3.1.3.48]
  PRKAG2 (102180727): 5'-AMP-activated protein kinase subunit gamma-2 isoform X1 [K07200]
  MKNK2 (102180932): MAP kinase-interacting serine/threonine-protein kinase 2 [K04372; EC 2.7.11.1]
  PPP1CC (102181064): serine/threonine-protein phosphatase PP1-gamma catalytic subunit [K06269; EC 3.1.3.16]
  PRKAA1 (102181338): 5'-AMP-activated protein kinase catalytic subunit alpha-1 isoform X1 [K07198; EC 2.7.11.31]
  PPP1CA (102181571): serine/threonine-protein phosphatase PP1-alpha catalytic subunit [K06269; EC 3.1.3.16]
  PRKAB1 (102181705): 5'-AMP-activated protein kinase subunit beta-1 [K07199]
  INPP5A (102181924): type I inositol 1,4,5-trisphosphate 5-phosphatase isoform X1 [K01106; EC 3.1.3.56]
  HK3 (102182403): hexokinase-3 isoform X1 [K00844; EC 2.7.1.1]
  RPS6KB2 (102182675): ribosomal protein S6 kinase beta-2 isoform X1 [K04688; EC 2.7.11.1]
  MAPK10 (102182774): mitogen-activated protein kinase 10 isoform X1 [K04440; EC 2.7.11.24]
  SLC2A4 (102183003): solute carrier family 2, facilitated glucose transporter member 4 [K07191]
  PHKA1 (102183305): phosphorylase b kinase regulatory subunit alpha, skeletal muscle isoform isoform X1 [K07190]
  PPP1R3A (102183659): protein phosphatase 1 regulatory subunit 3A isoform X1 [K07189]
  PYGM (102183771): glycogen phosphorylase, muscle form [K00688; EC 2.4.1.1]
  RPS6 (102184058): 40S ribosomal protein S6 [K02991]
  SOS2 (102184154): son of sevenless homolog 2 [K03099]
  EIF4E (102184413): eukaryotic translation initiation factor 4E [K03259]
  IRS1 (102184858): insulin receptor substrate 1 [K16172]
  FOXO1 (102184915): forkhead box protein O1 [K07201]
  PDPK1 (102184966): 3-phosphoinositide-dependent protein kinase 1 isoform X1 [K06276; EC 2.7.11.1]
  CALM1 (102185007): calmodulin [K02183]
  PIK3CB (102185042): phosphatidylinositol 4,5-bisphosphate 3-kinase catalytic subunit beta isoform [K00922; EC 2.7.1.153]
  PHKG1 (102185139): phosphorylase b kinase gamma catalytic chain, skeletal muscle/heart isoform [K00871; EC 2.7.11.19]
  CBL (102185385): E3 ubiquitin-protein ligase CBL isoform X1 [K04707; EC 2.3.2.27]
  SH2B2 (102185424): SH2B adapter protein 2 [K07193]
  GCK (102185429): glucokinase [K12407; EC 2.7.1.2]
  SOS1 (102185660): son of sevenless homolog 1 isoform X1 [K03099]
  PYGB (102185666): glycogen phosphorylase, brain form [K00688; EC 2.4.1.1]
  FBP2 (102185744): fructose-1,6-bisphosphatase isozyme 2 [K03841; EC 3.1.3.11]
  SOCS4 (102185842): suppressor of cytokine signaling 4 [K04697]
  FBP1 (102186015): fructose-1,6-bisphosphatase 1 [K03841; EC 3.1.3.11]
  MAPK1 (102186040): mitogen-activated protein kinase 1 [K04371; EC 2.7.11.24]
  PRKCZ (102186420): protein kinase C zeta type isoform X1 [K18952; EC 2.7.11.13]
  HRAS (102186668): GTPase HRas isoform X1 [K02833]
  CBLB (102186998): E3 ubiquitin-protein ligase CBL-B isoform X1 [K22517; EC 2.3.2.27]
  NRAS (102187180): GTPase NRas [K07828]
  CALML6 (102187248): LOW QUALITY PROTEIN: calmodulin-like protein 6 [K02183]
  SORBS1 (102187289): sorbin and SH3 domain-containing protein 1 isoform X2 [K06086]
  EXOC7 (102187349): exocyst complex component 7 isoform X1 [K07195]
  TRIP10 (102187475): cdc42-interacting protein 4 isoform X1 [K07196]
  AKT2 (102187521): RAC-beta serine/threonine-protein kinase [K04456; EC 2.7.11.1]
  PKLR (102187548): pyruvate kinase PKLR isoform X2 [K12406; EC 2.7.1.40]
  SOCS3 (102187711): suppressor of cytokine signaling 3 [K04696]
  PPP1R3F (102188204): protein phosphatase 1 regulatory subunit 3F isoform X1 [K17453]
  PIK3R1 (102188710): phosphatidylinositol 3-kinase regulatory subunit alpha isoform X1 [K02649]
  MAPK3 (102188824): mitogen-activated protein kinase 3 [K04371; EC 2.7.11.24]
  GYS1 (102188970): glycogen [starch] synthase, muscle [K00693; EC 2.4.1.11]
  GYS2 (102189015): glycogen [starch] synthase, liver [K00693; EC 2.4.1.11]
  102189022: LOW QUALITY PROTEIN: protein phosphatase 1 regulatory subunit 3F-like [K17453]
  SHC3 (102189677): SHC-transforming protein 3 isoform X1 [K17448]
  HKDC1 (102189736): putative hexokinase HKDC1 isoform X1 [K00844; EC 2.7.1.1]
  BAD (102189930): bcl2-associated agonist of cell death [K02158]
  MAP2K1 (102190520): dual specificity mitogen-activated protein kinase kinase 1 isoform X4 [K04368; EC 2.7.12.2]
  PYGL (102190697): glycogen phosphorylase, liver form [K00688; EC 2.4.1.1]
  HK1 (102190759): hexokinase-1 [K00844; EC 2.7.1.1]
  PDE3B (102190893): cGMP-inhibited 3',5'-cyclic phosphodiesterase B isoform X2 [K13296; EC 3.1.4.17]
  PTPN1 (102191814): tyrosine-protein phosphatase non-receptor type 1 isoform X1 [K05696; EC 3.1.3.48]
  FLOT2 (102191828): flotillin-2 isoform X1 [K07192]
  106502751: calmodulin-like protein 3 [K02183]
  SOCS1 (106503587): suppressor of cytokine signaling 1 [K04694]
  PRKAR1B (108633219): cAMP-dependent protein kinase type I-beta regulatory subunit [K04739]
  INS (108634241): insulin [K04526]
  108635517: LOW QUALITY PROTEIN: sterol regulatory element-binding protein 1-like [K07197]
  PPP1R3E (108637008): protein phosphatase 1 regulatory subunit 3E [K07189]
  IRS2 (108637286): insulin receptor substrate 2 [K07187]
  RAF1 (108638619): RAF proto-oncogene serine/threonine-protein kinase [K04366; EC 2.7.11.1]

[Compounds on the reference map, across all species]
D-Glucose; Starch; 3',5'-Cyclic AMP; Phosphatidylinositol-3,4,5-trisphosphate

[Related pathways]
  Glycolysis / Gluconeogenesis; Fatty acid biosynthesis; Starch and sucrose metabolism; MAPK signaling pathway; Phosphatidylinositol signaling system; Apoptosis

[References]
  Ogawa W and Kasuga M. [Mechanism of insulin action and diabetes mellitus] Seikagaku 75:1332-44 (2003)
  Bevan P. Insulin signalling. J Cell Sci 114:1429-30 (2001)
  Kanzaki M and Pessin JE. Insulin signaling: GLUT4 vesicles exit via the exocyst. Curr Biol 13:R574-6 (2003) doi:10.1016/S0960-9822(03)00478-0
  Moodie SA et al. Identification of the APS protein as a novel insulin receptor substrate. J Biol Chem 274:11186-93 (1999) doi:10.1074/jbc.274.16.11186
  Gual P et al. Positive and negative regulation of insulin signaling through IRS-1 phosphorylation. Biochimie 87:99-109 (2005) doi:10.1016/j.biochi.2004.10.019
  Le Good JA et al. Protein kinase C isotypes controlled by phosphoinositide 3-kinase through the protein kinase PDK1. Science 281:2042-5 (1998) PMID:9748166
  Saltiel AR and Kahn CR. Insulin signalling and the regulation of glucose and lipid metabolism. Nature 414:799-806 (2001) doi:10.1038/414799a
  Inoki K et al. Dysregulation of the TSC-mTOR pathway in human disease. Nat Genet 37:19-24 (2005) doi:10.1038/ng1494
  Ruggero D and Sonenberg N. The Akt of translational control. Oncogene 24:7426-34 (2005) doi:10.1038/sj.onc.1209098
  Nave BT et al. Mammalian target of rapamycin is a direct target for protein kinase B: identification of a convergence point for opposing effects of insulin and amino-acid deficiency on protein translation. Biochem J 344 Pt 2:427-31 (1999) doi:10.1042/bj3440427
  Pullen N et al. Phosphorylation and activation of p70s6k by PDK1. Science 279:707-10 (1998) PMID:9445476
  Ogawa W et al. Role of binding proteins to IRS-1 in insulin signalling. Mol Cell Biochem 182:13-22 (1998) PMID:9609110
  Ceresa BP and Pessin JE. Insulin regulation of the Ras activation/inactivation cycle. Mol Cell Biochem 182:23-9 (1998) PMID:9609111
  Pollak MN et al. Insulin-like growth factors and neoplasia. Nat Rev Cancer 4:505-18 (2004) doi:10.1038/nrc1387
  Datta SR et al. Akt phosphorylation of BAD couples survival signals to the cell-intrinsic death machinery. Cell 91:231-41 (1997) PMID:9346240
  Ferre P and Foufelle F. SREBP-1c transcription factor and lipid homeostasis: clinical perspective. Horm Res 68:72-82 (2007) doi:10.1159/000100426
  Raghow R et al. SREBPs: the crossroads of physiological and pathological lipid homeostasis. Trends Endocrinol Metab 19:65-73 (2008) doi:10.1016/j.tem.2007.10.009
  Clement S et al. The lipid phosphatase SHIP2 controls insulin sensitivity. Nature 409:92-7 (2001) doi:10.1038/35051094
  Backers K et al. The termination of PI3K signalling by SHIP1 and SHIP2 inositol 5-phosphatases. Adv Enzyme Regul 43:15-28 (2003) doi:10.1016/S0065-2571(02)00043-2
